Organism: Durio zibethinus
Source: MapMan bin assignment (PLAZA 5.0)

Subgroup 1 (5):
Duzib068G0258, Duzib068G1061, Duzib205G0034, Duzib205G1105, Duzib268G1034

Subgroup 2 (3):
Duzib084G0899, Duzib150G0716, Duzib187G0762

MapMan bin: Protein modification > phosphorylation > TKL protein kinase superfamily > LRR-XIII protein kinase families
Identifier: 18.4.1.13
Parent bin: Protein modification > phosphorylation > TKL protein kinase superfamily
Child terms with annotated genes: Protein modification > phosphorylation > TKL protein kinase superfamily > LRR-XIII protein kinase families > protein kinase (LRR-XIIIa) (5); Protein modification > phosphorylation > TKL protein kinase superfamily > LRR-XIII protein kinase families > protein kinase (LRR-XIIIb) (3)
